AGORA2 Sutterella wadsworthensis ERR1203961: Vitamin B2 metabolism
Organism: Sutterella wadsworthensis ERR1203961
10 reactions and 8 genes.

1. 3,4-Dihydroxy-2-butanone-4-phosphate synthase, EC 4.1.99.12
   D-ribulose 5-phosphate(2-) → 3,4-dihydroxy-2-butanone 4-phosphate + Formate + proton  (cytosol)
   Genes: ERR1203961.contigs.RAST.CDS.540 and ERR1203961.contigs.RAST.CDS.540
   MetaNetX MNXR26412

2. riboflavin synthase, EC 2.5.1.9
   4-(1-D-Ribitylamino)-5-aminouracil + 3,4-dihydroxy-2-butanone 4-phosphate → 6,7-Dimethyl-8-(1-D-ribityl)lumazine + 2 Water + hydrogenphosphate  (cytosol)
   Genes: ERR1203961.contigs.RAST.CDS.454
   MetaNetX MNXR82301

3. riboflavin synthase, EC 2.5.1.9
   2 6,7-Dimethyl-8-(1-D-ribityl)lumazine → 4-(1-D-Ribitylamino)-5-aminouracil + Riboflavin  (cytosol)
   Genes: ERR1203961.contigs.RAST.CDS.448
   MetaNetX MNXR84099

4. Riboflavin Kinase, EC 2.7.1.26
   ATP + Riboflavin → ADP + FMN + proton  (cytosol)
   Genes: ERR1203961.contigs.RAST.CDS.248 and ERR1203961.contigs.RAST.CDS.248
   KEGG R00549; MetaNetX MNXR103429

5. FMN Adenylyltransferase, EC 2.7.7.2
   ATP + FMN + proton → Flavin adenine dinucleotide oxidized + Diphosphate  (cytosol)
   Genes: ERR1203961.contigs.RAST.CDS.248 and ERR1203961.contigs.RAST.CDS.248
   Rhea 17240; KEGG R00161; MetaNetX MNXR95501

6. GTP cyclohydrolase II, EC 3.5.4.25
   GTP + 3 Water → 2,5-Diamino-6-hydroxy-4-(5-phosphoribosylamino)-pyrimidine + Formate + 2 proton + Diphosphate  (cytosol)
   Genes: ERR1203961.contigs.RAST.CDS.540
   MetaNetX MNXR2835

7. diaminohydroxyphosphoribosylaminopyrimidine deaminase, EC 3.5.4.26
   2,5-Diamino-6-hydroxy-4-(5-phosphoribosylamino)-pyrimidine + Water + proton → 5-Amino-6-(5-phosphoribosylamino)uracil + Ammonium  (cytosol)
   Genes: ERR1203961.contigs.RAST.CDS.447 and ERR1203961.contigs.RAST.CDS.447
   MetaNetX MNXR82287

8. 5-amino-6-(5-phosphoribosylamino)uracil reductase, EC 1.1.1.193
   5-Amino-6-(5-phosphoribosylamino)uracil + proton + Nicotinamide adenine dinucleotide phosphate - reduced → 5-Amino-6-(5-phosphoribitylamino)uracil + Nicotinamide adenine dinucleotide phosphate  (cytosol)
   Genes: ERR1203961.contigs.RAST.CDS.447
   MetaNetX MNXR745

9. GTP diphosphokinase, EC 2.7.6.5
   ATP + GTP → AMP + Guanosine 3-diphosphate 5-triphosphate + proton  (cytosol)
   Genes: ERR1203961.contigs.RAST.CDS.228 or ERR1203961.contigs.RAST.CDS.1205
   MetaNetX MNXR69192

10. 5-Nucleotidase (dTMP), EC 3.1.3.35, 3.1.3.5, 3.1.3.89
   Water + NMN → hydrogenphosphate + N-Ribosylnicotinamide  (cytosol)
   Genes: ERR1203961.contigs.RAST.CDS.2191
   MetaNetX MNXR15016